Organism: Sequoiadendron giganteum
Source: MapMan bin assignment (PLAZA 5.0)

Component TRAPPC8/TRS85 (5):
SEGI_28545, SEGI_19509, SEGI_10491, SEGI_03324, SEGI_33831

Component TRAPPC11 (1):
SEGI_34852

Component TRAPPC12 (1):
SEGI_26188

MapMan bin: Vesicle trafficking > post-Golgi trafficking > vesicle tethering > TRAPP-III-complex-specific components
Identifier: 22.3.4.7
Parent bin: Vesicle trafficking > post-Golgi trafficking > vesicle tethering
Child terms with annotated genes: Vesicle trafficking > post-Golgi trafficking > vesicle tethering > TRAPP-III-complex-specific components > component TRAPPC8/TRS85 (5); Vesicle trafficking > post-Golgi trafficking > vesicle tethering > TRAPP-III-complex-specific components > component TRAPPC11 (1); Vesicle trafficking > post-Golgi trafficking > vesicle tethering > TRAPP-III-complex-specific components > component TRAPPC12 (1)
